Beta-alanine biosynthesis in Lipotes vexillifer

Class: Amino-acid biosynthesis. Proteins placed by automatic annotation (unreviewed entries).

Member: dihydropyrimidine dehydrogenase (NADP(+)) (EC 1.3.1.2). Genes: DPYD (A0A340XR38)
  5,6-dihydrothymine + NADP(+) = thymine + NADPH + H(+) [RHEA:58284]
  5,6-dihydrouracil + NADP(+) = uracil + NADPH + H(+) [RHEA:18093]
